L-homocysteine biosynthesis in endosymbiont of Escarpia spicata

Class: Amino-acid biosynthesis. Proteins placed by automatic annotation (unreviewed entries).

Sub-pathway: L-homocysteine from S-adenosyl-L-homocysteine
Step 1 of 1: adenosylhomocysteinase (EC 3.13.2.1). Genes: ahcY (DIZ78_04915, A0A370DUA5)
  S-adenosyl-L-homocysteine + H2O = L-homocysteine + adenosine [RHEA:21708]
